Menaquinone biosynthesis in Bradyrhizobium canariense

Class: Quinol/quinone metabolism. Proteins placed by automatic annotation (unreviewed entries).

Sub-pathway: menaquinol from 1,4-dihydroxy-2-naphthoate
Step 2 of 2: demethylmenaquinone methyltransferase (EC 2.1.1.163); 2-methoxy-6-polyprenyl-1,4-benzoquinol methylase (EC 2.1.1.201). Genes: ubiE (SAMN05444158_5309, A0A1H1Z9J8)
  a 2-demethylmenaquinol + S-adenosyl-L-methionine = a menaquinol + S-adenosyl-L-homocysteine + H(+) [RHEA:42640]
  a 2-methoxy-6-(all-trans-polyprenyl)benzene-1,4-diol + S-adenosyl-L-methionine = a 5-methoxy-2-methyl-3-(all-trans-polyprenyl)benzene-1,4-diol + S-adenosyl-L-homocysteine + H(+) [RHEA:28286]

Not placed at a step:
Member: 1,4-dihydroxy-2-naphthoyl-CoA synthase (EC 4.1.3.36). Genes: menB (SAMN05444158_2145, A0A1H1SFW5)
  2-succinylbenzoyl-CoA + H(+) = 1,4-dihydroxy-2-naphthoyl-CoA + H2O [RHEA:26562]
